# Amoebiasis - Macaca fascicularis (crab-eating macaque)
KEGG pathway mcf05146
Organism: Macaca fascicularis (crab-eating macaque) (Eukaryotes > Animals > Mammals > Primates)
The steps and any description are KEGG's general ones. This genome's genes are matched to them by orthology.
Class: Human Diseases > Infectious disease: parasitic

Entamoeba histolytica, an extracellular protozoan parasite is a human pathogen that invades the intestinal epithelium. Infection occurs on ingestion of contaminated water and food. The pathogenesis of amoebiasis begins with parasite attachment and disruption of the intestinal mucus layer, followed by apoptosis of host epithelial cells. Intestinal tissue destruction causes severe dysentery and ulcerations in amoebic colitis. Several amoebic proteins such as lectins, cysteine proteineases, and amoebapores are associated with the invasion process. The parasite can cause extraintestinal infection like amoebic liver abscess by evading immune response.

## Interactions and regulation (reference wiring, genes placed by orthology)
  HSPB1 indirectly inhibits NFKB1/RELA.
  GNAQ group (GNAQ, GNA11, GNA14, GNA15) indirectly activates PLCB4 group (PLCB4, PLCB3, PLCB2, PLCB1).
  PLCB4 group activates PRKCA/PRKCB/PRKCG via Diacylglycerol.
  GNAS/GNAL/107126444 [GNAS] indirectly activates ADCY1.
  IL1B activates IL1R1/IL1R2.
  IL1R1/IL1R2 indirectly activates NFKB1/RELA.
  The complex of CD14 + TLR2/TLR4 indirectly activates NFKB1/RELA.
  ITGB2/ITGAM activates PIK3R1 group (PIK3R1, PIK3R2, PIK3R3, PIK3CA, PIK3CB, PIK3CD).
  PIK3R1 group indirectly activates Hydrogen peroxide.
  PRDX1 inhibits Hydrogen peroxide.
  SERPINB6 group (SERPINB6, SERPINB9, SERPINB10, SERPINB13, SERPINB4, 102132993 [SERPINB], 102135631 [SERPINB]) inhibits CTSG.

## Genes
  HSPB1 (101865323): heat shock protein beta-1 [K04455]
  PRKCG (101865773): protein kinase C gamma type [K19663; EC 2.7.11.13]
  RAB5B (101865961): ras-related protein Rab-5B [K07888]
  GNA14 (101866007): guanine nucleotide-binding protein subunit alpha-14 [K04636]
  ITGAM (101866035): integrin alpha-M isoform X1 [K06461]
  PIK3R1 (101866246): phosphatidylinositol 3-kinase regulatory subunit alpha isoform X2 [K02649]
  SERPINB6 (101866493): serpin B6 isoform X2 [K13963]
  ARG2 (101866868): arginase-2, mitochondrial [K01476; EC 3.5.3.1]
  RELA (101867324): transcription factor p65 isoform X1 [K04735]
  PRDX1 (101867473): peroxiredoxin-1 [K13279; EC 1.11.1.24]
  ITGB2 (101925124): integrin beta-2 isoform X1 [K06464]
  TGFB2 (101925182): transforming growth factor beta-2 proprotein isoform X1 [K13376]
  PLCB4 (101925220): 1-phosphatidylinositol 4,5-bisphosphate phosphodiesterase beta-4 isoform X2 [K05858; EC 3.1.4.11]
  PTK2 (101925550): focal adhesion kinase 1 isoform X14 [K05725; EC 2.7.10.2]
  PRKACB (101926461): cAMP-dependent protein kinase catalytic subunit beta isoform X3 [K04345; EC 2.7.11.11]
  IL12A (102115316): interleukin-12 subunit alpha [K05406]
  LAMC1 (102116045): laminin subunit gamma-1 isoform X1 [K05635]
  LAMB3 (102116149): laminin subunit beta-3 isoform X1 [K06244]
  RAB5C (102116190): ras-related protein Rab-5C [K07889]
  LAMC2 (102116676): laminin subunit gamma-2 [K06246]
  PRKCB (102116992): protein kinase C beta type isoform X1 [K19662; EC 2.7.11.13]
  PRKACG (102117414): cAMP-dependent protein kinase catalytic subunit gamma [K04345; EC 2.7.11.11]
  102117979: C-X-C motif chemokine 1/2/3 [K05505]
  COL4A4 (102118598): collagen alpha-4(IV) chain isoform X7 [K06237]
  CSF2 (102118747): granulocyte-macrophage colony-stimulating factor isoform X1 [K05427]
  FN1 (102119232): fibronectin isoform X1 [K05717]
  IL1B (102119749): interleukin-1 beta [K04519]
  TGFB3 (102119907): transforming growth factor beta-3 proprotein isoform X1 [K13377]
  SERPINB9 (102120506): serpin B9 [K13963]
  MUC2 (102120778): mucin-2 [K10955]
  LAMA3 (102120952): laminin subunit alpha-3 isoform X2 [K06240]
  102121432: LOW QUALITY PROTEIN: nitric oxide synthase, inducible [K13241; EC 1.14.13.39]
  VCL (102121587): vinculin isoform X1 [K05700]
  COL4A3 (102122146): collagen alpha-3(IV) chain isoform X1 [K06237]
  102122532: immunoglobulin heavy variable 4-4 [K06856]
  COL4A1 (102122606): collagen alpha-1(IV) chain [K06237]
  PIK3CA (102122725): phosphatidylinositol 4,5-bisphosphate 3-kinase catalytic subunit alpha isoform isoform X1 [K00922; EC 2.7.1.153]
  PLCB3 (102123165): 1-phosphatidylinositol 4,5-bisphosphate phosphodiesterase beta-3 [K05858; EC 3.1.4.11]
  CXCL2 (102123272): C-X-C motif chemokine 2 [K05505]
  102123657: growth-regulated alpha protein [K05505]
  GNA11 (102123885): guanine nucleotide-binding protein subunit alpha-11 [K04635]
  PIK3R2 (102124804): phosphatidylinositol 3-kinase regulatory subunit beta [K02649]
  IL12B (102124858): interleukin-12 subunit beta [K05425]
  COL3A1 (102125232): collagen alpha-1(III) chain [K19720]
  ACTN4 (102125329): alpha-actinin-4 isoform X3 [K05699]
  COL4A6 (102125366): collagen alpha-6(IV) chain isoform X1 [K06237]
  CXCL1 (102126138): growth-regulated alpha protein [K05505]
  LAMB1 (102126233): laminin subunit beta-1 isoform X2 [K05636]
  CD1C (102126397): T-cell surface glycoprotein CD1c isoform X1 [K06448]
  LAMB4 (102126627): laminin subunit beta-4 isoform X1 [K06245]
  C8G (102126692): complement component C8 gamma chain [K03999]
  COL4A5 (102127262): collagen alpha-5(IV) chain isoform X1 [K06237]
  CXCL8 (102127272): interleukin-8 [K10030]
  ACTN1 (102127552): alpha-actinin-1 isoform X2 [K05699]
  CD1A (102127773): T-cell surface glycoprotein CD1a isoform X1 [K06448]
  IFNG (102128291): interferon gamma [K04687]
  COL1A1 (102128759): collagen alpha-1(I) chain [K06236]
  LAMA5 (102128796): laminin subunit alpha-5 isoform X1 [K06240]
  CTSG (102128983): cathepsin G [K01319; EC 3.4.21.20]
  CD14 (102129342): monocyte differentiation antigen CD14 precursor [K04391]
  TGFB1 (102129546): transforming growth factor beta-1 proprotein isoform X2 [K13375]
  GNAQ (102130397): guanine nucleotide-binding protein G(q) subunit alpha isoform X1 [K04634]
  COL1A2 (102130586): collagen alpha-2(I) chain [K06236]
  COL4A2 (102131342): collagen alpha-2(IV) chain [K06237]
  SERPINB10 (102131346): serpin B10 [K13963]
  ARG1 (102131487): arginase-1 [K01476; EC 3.5.3.1]
  LAMA4 (102132640): laminin subunit alpha-4 isoform X1 [K06241]
  102132993: serpin B6-like isoform X2 [K13963]
  C8B (102133338): complement component C8 beta chain isoform X1 [K03998]
  IL10 (102133450): interleukin-10 [K05443]
  C8A (102133722): complement component C8 alpha chain isoform X1 [K03997]
  GNA15 (102133761): guanine nucleotide-binding protein subunit alpha-15 isoform X1 [K04637]
  SERPINB13 (102134660): serpin B13 isoform X1 [K13963]
  SERPINB4 (102135021): serpin B4 [K13963]
  LAMB2 (102135628): laminin subunit beta-2 isoform X1 [K06243]
  102135631: serpin B3 [K13963]
  PRKCA (102135875): protein kinase C alpha type isoform X2 [K02677; EC 2.7.11.13]
  PLCB2 (102136896): 1-phosphatidylinositol 4,5-bisphosphate phosphodiesterase beta-2 isoform X1 [K05858; EC 3.1.4.11]
  TLR4 (102136906): toll-like receptor 4 isoform X1 [K10160]
  PIK3R3 (102137291): phosphatidylinositol 3-kinase regulatory subunit gamma isoform X1 [K02649]
  C9 (102137382): complement component C9 [K04000]
  RAB7B (102137760): ras-related protein Rab-7b isoform X3 [K07898]
  GNAL (102137826): guanine nucleotide-binding protein G(olf) subunit alpha isoform X2 [K04633]
  NFKB1 (102138273): nuclear factor NF-kappa-B p105 subunit isoform X3 [K02580]
  IL6 (102138971): interleukin-6 precursor [K05405]
  TNF (102139631): tumor necrosis factor [K03156]
  CD1E (102139678): T-cell surface glycoprotein CD1e, membrane-associated isoform X1 [K06448]
  PLCB1 (102140615): 1-phosphatidylinositol 4,5-bisphosphate phosphodiesterase beta-1 isoform X1 [K05858; EC 3.1.4.11]
  CD1B (102141080): T-cell surface glycoprotein CD1b isoform X2 [K06448]
  PIK3CB (102142026): phosphatidylinositol 4,5-bisphosphate 3-kinase catalytic subunit beta isoform [K00922; EC 2.7.1.153]
  CD1D (102142140): antigen-presenting glycoprotein CD1d isoform X3 [K06448]
  PRKACA (102142443): cAMP-dependent protein kinase catalytic subunit alpha [K04345; EC 2.7.11.11]
  PIK3CD (102143464): phosphatidylinositol 4,5-bisphosphate 3-kinase catalytic subunit delta isoform isoform X1 [K00922; EC 2.7.1.153]
  RAB7A (102143515): ras-related protein Rab-7a [K07897; EC 3.6.5.2]
  IL1R2 (102143926): interleukin-1 receptor type 2 isoform X2 [K04387]
  RAB5A (102144117): ras-related protein Rab-5A isoform X1 [K07887]
  CASP3 (102144182): caspase-3 isoform X1 [K02187; EC 3.4.22.56]
  GNAS (102145630): guanine nucleotide-binding protein G(s) subunit alpha isoform X15 [K04632]
  LAMA2 (102145776): laminin subunit alpha-2 isoform X1 [K05637]
  LAMA1 (102146003): laminin subunit alpha-1 isoform X2 [K05637]
  TLR2 (102146068): toll-like receptor 2 isoform X1 [K10159]
  IL1R1 (102146317): interleukin-1 receptor type 1 [K04386]
  ADCY1 (102147015): adenylate cyclase type 1 isoform X1 [K08041; EC 4.6.1.1]
  LAMC3 (102147194): laminin subunit gamma-3 isoform X1 [K06247]
  107126444: neuroendocrine secretory protein 55 [K04632]
  107128638: immunoglobulin heavy chain [K06856]
  107130290: uncharacterized protein LOC107130290 [K06856]
  123566808: T-cell surface glycoprotein CD1a-like isoform X1 [K06448]
  123574606: uncharacterized protein LOC123574606 [K06856]
  NOS2 (135967611): nitric oxide synthase, inducible isoform X1 [K13241; EC 1.14.13.39]
  135971582: immunoglobulin heavy chain [K06856]

## Compounds on the reference map, across all species
Hydrogen peroxide; L-Arginine; Calcium cation; Diacylglycerol; Arachidonate; Nitric oxide; 3',5'-Cyclic AMP; Prostaglandin E2; N-Acetylgalactosamine; D-myo-Inositol 1,4,5-trisphosphate; Gelatine; Phosphatidylserine; Monocyte locomotion inhibitory factor

## Diseases
  Amoebiasis (H00360)

## Related pathways
  Arginine and proline metabolism; Arachidonic acid metabolism; Endocytosis; Apoptosis; Focal adhesion; Complement and coagulation cascades; Antigen processing and presentation; Toll-like receptor signaling pathway; Intestinal immune network for IgA production; Regulation of actin cytoskeleton

## References
  Stanley SL. Pathophysiology of amoebiasis. Trends Parasitol 17:280-5 (2001) doi:10.1016/S1471-4922(01)01903-1
  Espinosa-Cantellano M and Martinez-Palomo A. Pathogenesis of intestinal amebiasis: from molecules to disease. Clin Microbiol Rev 13:318-31 (2000) doi:10.1128/CMR.13.2.318-331.2000
  Huston CD and Petri WA Jr. Host-pathogen interaction in amebiasis and progress in vaccine development. Eur J Clin Microbiol Infect Dis 17:601-14 (1998) PMID:9832261
  Huston CD. Parasite and host contributions to the pathogenesis of amebic colitis. Trends Parasitol 20:23-6 (2004) doi:10.1016/j.pt.2003.10.013
  Campos-Rodriguezp R and Jarillo-Luna A. The pathogenicity of Entamoeba histolytica is related to the capacity of evading innate immunity. Parasite Immunol 27:1-8 (2005) doi:10.1111/j.1365-3024.2005.00743.x
  Lejeune M et al. Recent discoveries in the pathogenesis and immune response toward Entamoeba histolytica. Future Microbiol 4:105-18 (2009) doi:10.2217/17460913.4.1.105
  Carrero JC et al. The role of the secretory immune response in the infection by Entamoeba histolytica. Parasite Immunol 29:331-8 (2007) doi:10.1111/j.1365-3024.2007.00955.x
  Stanley SL Jr. Amoebiasis. Lancet 361:1025-34 (2003) doi:10.1016/S0140-6736(03)12830-9
  Stauffer W and Ravdin JI. Entamoeba histolytica: an update. Curr Opin Infect Dis 16:479-85 (2003) doi:10.1097/01.qco.0000092821.42392.ca
  Petri WA Jr et al. The bittersweet interface of parasite and host: lectin-carbohydrate interactions during human invasion by the parasite Entamoeba histolytica. Annu Rev Microbiol 56:39-64 (2002) doi:10.1146/annurev.micro.56.012302.160959
  Baxt LA and Singh U. New insights into Entamoeba histolytica pathogenesis. Curr Opin Infect Dis 21:489-94 (2008) doi:10.1097/QCO.0b013e32830ce75f
  Petri WA Jr. Pathogenesis of amebiasis. Curr Opin Microbiol 5:443-7 (2002) doi:10.1016/S1369-5274(02)00335-1
  Guo X et al. Crosstalk at the initial encounter: interplay between host defense and ameba survival strategies. Curr Opin Immunol 19:376-84 (2007) doi:10.1016/j.coi.2007.07.005
  Mortimer L and Chadee K. The immunopathogenesis of Entamoeba histolytica. Exp Parasitol 126:366-80 (2010) doi:10.1016/j.exppara.2010.03.005
  Meza I et al. The cytoskeleton of Entamoeba histolytica: structure, function, and regulation by signaling pathways. Arch Med Res 37:234-43 (2006) doi:10.1016/j.arcmed.2005.09.008
  Meza I. Extracellular matrix-induced signaling in Entamoeba histolytica: its role in invasiveness. Parasitol Today 16:23-8 (2000) doi:10.1016/S0169-4758(99)01586-0
  Stanley SL Jr and Reed SL. Microbes and microbial toxins: paradigms for microbial-mucosal interactions. VI. Entamoeba histolytica: parasite-host interactions. Am J Physiol Gastrointest Liver Physiol 280:G1049-54 (2001) doi:10.1152/ajpgi.2001.280.6.G1049
  Wong-Baeza I et al. The role of lipopeptidophosphoglycan in the immune response to Entamoeba histolytica. J Biomed Biotechnol 2010:254521 (2010) doi:10.1155/2010/254521
